NAD(+) biosynthesis in Ruegeria profundi

Class: Cofactor biosynthesis. Proteins placed by automatic annotation (unreviewed entries).

Sub-pathway: iminoaspartate from L-aspartate (oxidase route)
Step 1 of 1: L-aspartate oxidase (EC 1.4.3.16). Genes: AVO44_05780 (A0A0X3U2H2)
  L-aspartate + O2 = iminosuccinate + H2O2 [RHEA:25876]

Sub-pathway: nicotinate D-ribonucleotide from nicotinate
Step 1 of 1: nicotinate phosphoribosyltransferase (EC 6.3.4.21). Genes: pncB (AVO44_10925, A0A0X3TT37)
  5-phospho-alpha-D-ribose 1-diphosphate + nicotinate + ATP + H2O = nicotinate beta-D-ribonucleotide + ADP + phosphate + diphosphate [RHEA:36163]

Sub-pathway: quinolinate from L-kynurenine
Step 2 of 3: kynureninase (EC 3.7.1.3). Genes: kynU (AVO44_08935, A0A0X3TXQ6)
  L-kynurenine + H2O = anthranilate + L-alanine + H(+) [RHEA:16813]
  3-hydroxy-L-kynurenine + H2O = 3-hydroxyanthranilate + L-alanine + H(+) [RHEA:25143]

Sub-pathway: quinolinate from iminoaspartate
Step 1 of 1: quinolinate synthase (EC 2.5.1.72). Genes: nadA (AVO44_05775, A0A0X3U053)
  iminosuccinate + dihydroxyacetone phosphate = quinolinate + phosphate + 2 H2O + H(+) [RHEA:25888]

Sub-pathway: nicotinate D-ribonucleotide from quinolinate
Step 1 of 1: nicotinate-nucleotide diphosphorylase (carboxylating) (EC 2.4.2.19). Genes: AVO44_05785 (A0A0X3U082)
  nicotinate beta-D-ribonucleotide + CO2 + diphosphate = quinolinate + 5-phospho-alpha-D-ribose 1-diphosphate + 2 H(+) [RHEA:12733]

Sub-pathway: deamido-NAD(+) from nicotinate D-ribonucleotide
Step 1 of 1: nicotinate-nucleotide adenylyltransferase (EC 2.7.7.18). Genes: nadD (AVO44_14660, A0A0X3TRR3)
  nicotinate beta-D-ribonucleotide + ATP + H(+) = deamido-NAD(+) + diphosphate [RHEA:22860]

Sub-pathway: NAD(+) from deamido-NAD(+) (L-Gln route)
Step 1 of 1: NAD(+) synthase (glutamine-hydrolyzing) (EC 6.3.5.1). Genes: nadE (AVO44_14580, A0A0X3TRK8)
  deamido-NAD(+) + L-glutamine + ATP + H2O = L-glutamate + AMP + diphosphate + NAD(+) + H(+) [RHEA:24384]
